cis-zeatin biosynthesis

Organism: Cucumis melo
Source: MuskmelonCyc enzyme list, placed on PMN pathways by enzyme name (computationally predicted pathway/genome database)

Reaction steps:
1. prenyl diphosphate + an adenosine37 in tRNA => N6-(3-methylbut-2-en-1-yl)-adenosine37 in tRNA + diphosphate (EC 2.5.1.75; RXN0-6274)
   enzyme: tRNA dimethylallyltransferase, encoded by MELO3C016098.2, MELO3C011541.2, MELO3C004783.2
2. N6-(3-methylbut-2-en-1-yl)-adenosine37 in tRNA + dioxygen + a reduced two electron carrier => cis-hydroxy-prenyl-tRNA + H2O + an oxidized electron carrier (RXN-4544)
   no enzyme is linked to this step in the database
3. cis-hydroxy-prenyl-tRNA => cis-zeatin riboside monophosphate (RXN-4545)
   no enzyme is linked to this step in the database
4. cis-zeatin riboside monophosphate + H2O => cis-zeatin riboside + phosphate (RXN-4542)
   no enzyme is linked to this step in the database
5. cis-zeatin riboside + H2O => D-ribofuranose + cis-zeatin (RXN-4541)
   no enzyme is linked to this step in the database

Genes (3): MELO3C016098.2, MELO3C011541.2, MELO3C004783.2

Identifier: PWY-2781
Synonyms: cis-cytokinins biosynthesis; tRNA-dependent cytokinin biosynthesis
Pathway class: Cytokinin Biosynthesis
Linked pathways: cis-zeatin -> cytokinin-O-glucosides biosynthesis; prenyl diphosphate -> mevalonate pathway I
Evidence in the reference record: experimental
References: PMID 14726522, 11999372

Summary (from the reference record of this pathway):
General Information: cytokinins have profound physiological roles in plants, e.g. promotion of cell division, release of lateral buds from apical dominance, and delay of senescence. The biological activity of cytokinins have long been studied. However, the uncertainty persists as to how different classes of cytokinins play different roles in plant development. The main form of cytokinin in plant cytoplasmic prenylated-tRNAs is cis-zeatin. Although cis-zeatins can sometimes be found in plants in the tRNA-free form [PMID 12228609], and even be the predominant form of cytokinins in the species Cicer arietinum [PMID 9701607], the physiological relevance of cis-hydroxylated cytokinins remains unclear. Indeed, in plants, it has been shown that cis-cytokinins have only low activity. The most biologically-relevant cytokinins have a trans-hydroxylated N6 side-chain. With the uncovered existence of a zeatin cis-trans isomerase [PMID 12231873] came the postulate that cis-type cytokinins could contribute to the synthesis of trans-type cytokinins. This possibility is however thought to be improbable [PMID 14726522]. In Arabidopsis thaliana the trans-type cytokinins are synthesized in plastids from DMAPP precursors originating from the plastidic methylerythritol (MEP) pathway (see trans-zeatin biosynthesis), conversely the cis-type cytokinins are synthesized through prenylation of tRNA molecules in the cytosol using DMAPP precursors originating from the cytosolic mevalonate (MVA) pathway. Key Notes on the Enzymes: so far only one enzyme has been characterized for the tRNA-dependent cytokinin biosynthesis in Arabidopsis. The tRNA isopentenyltransferase activity of the enzyme encoded by IPT2 was demonstrated by heterologous expression of the gene in yeast [PMID 11999372]. To date no enzyme able to catalyze the stereo-specific hydroxylation of the isoprene side chain has been found and it is not known whether this hydroxylation step occurs after pentenylation of the tRNA adenine using DMAPP as a substrate or whether an hydroxylated analogue of DMAPP could give cis-zeatin-tRNA directly [PMID 11999372].
